Proline degradation in Ferruginibacter albus KIS38-8

Genome GCF_020042285.1 (Bacteroidota); 2 of 2 orthologous groups present.

- AdhE, Succinate-semialdehyde dehydrogenase (COG1012; EC 1.2.1.16): K9M53_RS06390 (WP_224018793.1, 507 aa), K9M53_RS07235 (WP_224018961.1, 545 aa)
  (1) succinate semialdehyde + NADP(+) + H2O = succinate + NADPH + 2 H(+). (2) succinate semialdehyde + NAD(+) + H2O = succinate + NADH + 2 H(+)
- PutA, Proline dehydrogenase (COG0506; EC 1.5.5.2): K9M53_RS02925 (WP_224017828.1, 406 aa)
  L-proline + a quinone = (S)-1-pyrroline-5-carboxylate + a quinol + H(+)
